Cell cycle - Caulobacter - Sphingopyxis alaskensis
KEGG pathway sal04112
Organism: Sphingopyxis alaskensis (Prokaryotes > Bacteria > Alphaproteobacteria > Sphingopyxis)
Projected from a reference pathway through KEGG orthologs, so not all of it need apply to this organism.
Class: Cellular Processes > Cell growth and death

Cell cycle progression of Caulobacter crescentus is implemented by an elaborate transcriptional regulatory network. During the life cycle, Caulobacter divides asymmetrically producing two distinct cell types with specialized development programs. The sessile stalked cell immediately initiates a new round of division cycle, whereas the motile swarmer cell remains in the G1 phase for a defined interval before differentiating into the stalked cell and entering into the S phase. The division process is centered around three master regulator proteins, DnaA, GcrA, and CtrA. DnaA and GcrA together drive the synthesis of proteins needed to complete DNA replication. CtrA controls the transcription of a diverse group of genes, which are required for essential morphological, metabolic, and cell cycle events.

## Interactions and regulation (reference wiring, genes placed by orthology)
* Key: -> activation, -| inhibition, => induced expression, =| repressed expression, --- binding, -+- dissociation, ..> indirect effect, -/- lost interaction, ... state change.
* Sala_0001 [dnaA] => Sala_1094 [gcrA]; Sala_0766 [dnaB]
* Sala_1094 [gcrA] => Sala_0563 [ctrA]
* Sala_1094 [gcrA] =| Sala_0766 [dnaB]
* Sala_0563 [ctrA] => Sala_3009 [divK]; Sala_1877 [ftsQ]; Sala_1875 [ftsZ]; Sala_1876 [ftsA]; Sala_1882 [ftsW]; Sala_1881 [murG]; Sala_0965 [ccrM]; Sala_1794 [flp]; Sala_1394 [dgcB]; Sala_0727 [rcdA]
* Sala_3009 [divK] -| Sala_1727 [cckA]
* Sala_1727 [cckA] -> Sala_1741 [chpT] (phosphorylation)
* Sala_1741 [chpT] -> Sala_0563 [ctrA] (phosphorylation)
* Sala_1741 [chpT] -| Sala_1335 [cpdR] (phosphorylation)
* Sala_0798 [lon] -| Sala_0965 [ccrM]
* the complex of Sala_2742 [clpP] + Sala_2743 [clpX] -| Sala_0563 [ctrA]
* the complex of Sala_2742 [clpP] + Sala_2743 [clpX] -| Sala_1335 [cpdR]

## Genes
* Sala_0798: Lon-A peptidase. Serine peptidase. MEROPS family S16 [K01338; EC 3.4.21.53]
* Sala_2742: ATP-dependent Clp protease proteolytic subunit ClpP [K01358; EC 3.4.21.92]
* Sala_0001: chromosomal replication initiator protein DnaA [K02313]
* Sala_0766: replicative DNA helicase [K02314; EC 5.6.2.3]
* Sala_1881: UDP-N-acetylglucosamine--N-acetylmuramyl-(pentapeptide) pyrophosphoryl-undecaprenol N-acetylglucosamine transferase [K02563; EC 2.4.1.227]
* Sala_1794: Flp/Fap pilin component [K02651]
* Sala_1875: cell division protein FtsZ [K03531]
* Sala_2743: ATP-dependent Clp protease, ATP-binding subunit ClpX [K03544]
* Sala_1882: cell cycle protein [K03588; EC 2.4.99.28]
* Sala_1877: cell division protein FtsQ [K03589]
* Sala_1876: cell division protein FtsA [K03590]
* Sala_1424: aspartyl protease family protein [K06985]
* Sala_3009: response regulator receiver protein [K11443]
* Sala_1953: RseP peptidase. Metallo peptidase. MEROPS family M50B [K11749; EC 3.4.24.-]
* Sala_0965: DNA methylase N-4/N-6 [K13581; EC 2.1.1.72]
* Sala_1094: GcrA cell cycle regulator [K13583]
* Sala_0563: two component transcriptional regulator, winged helix family [K13584]
* Sala_1727: multi-sensor hybrid histidine kinase [K13587; EC 2.7.13.3]
* Sala_1741: conserved hypothetical protein [K13588]
* Sala_1335: response regulator receiver protein [K13589]
* Sala_1394: diguanylate cyclase [K13590; EC 2.7.7.65]
* Sala_0727: regulator of CtrA degradation [K13592]
